Pathway: Nitrogen metabolism - Shewanella benthica
KEGG pathway sbk00910
Organism: Shewanella benthica (Prokaryotes > Bacteria > other Gammaproteobacteria > Shewanella)
Derived from the reference map by orthology, which does not show that the pathway is active here.
Class: Metabolism > Energy metabolism

Dissimilatory nitrate reduction, nitrate => ammonia (module M00530, complete in this genome)
(1) Nitrate => Nitrite. Nitrite + Acceptor + H2O <=> Nitrate + Reduced acceptor (R00798, EC 1.7.99.-). Catalysed by nitrate reductase (cytochrome): napA (SHEWBE_2494); nitrate reductase (cytochrome), electron transfer subunit: napB (SHEWBE_2495), napB (SHEWBE_4351). Alternatively: 2 Ferrocytochrome + Nitrate <=> 2 Ferricytochrome + Nitrite + H2O (R03071, EC 1.9.6.1). Catalysed by nitrate reductase (cytochrome): napA.
(2) Nitrite => Ammonia. Ammonia + 3 NAD+ + 2 H2O <=> Nitrite + 3 NADH + 3 H+ (R00787, EC 1.7.1.15). Catalysed by nitrite reductase (NADH) large subunit: nirB (SHEWBE_3136); nitrite reductase (NADH) small subunit: nirD (SHEWBE_3135). Alternatively: Ammonia + 2 H2O + 6 Ferricytochrome c <=> Nitrite + 6 Ferrocytochrome c + 6 H+ (R05712, EC 1.7.2.2). Catalysed by nitrite reductase (cytochrome c-552): nrfA (SHEWBE_1531), nrfA (SHEWBE_1743).

Further reactions
- Carbamoyl phosphate => Carbamate. ATP + Carbamate <=> ADP + Carbamoyl phosphate (R01395, EC 2.7.2.2). Catalysed by carbamate kinase: ybcF (SHEWBE_3747).
- Ammonia => L-Glutamine. ATP + L-Glutamate + Ammonia <=> ADP + Orthophosphate + L-Glutamine (R00253, EC 6.3.1.2). Catalysed by glutamine synthetase: glnA (SHEWBE_0261).
- L-Glutamate <=> Ammonia. L-Glutamate + NAD+ + H2O <=> 2-Oxoglutarate + Ammonia + NADH + H+ (R00243, EC 1.4.1.2). Catalysed by glutamate dehydrogenase: gdhB (SHEWBE_2398).
- L-Glutamate <=> Ammonia. L-Glutamate + NADP+ + H2O <=> 2-Oxoglutarate + Ammonia + NADPH + H+ (R00248, EC 1.4.1.13). Catalysed by glutamate synthase (NADPH) large chain: gltB (SHEWBE_1608); glutamate synthase (NADPH) small chain: SHEWBE_4176, gltD (SHEWBE_1607).
- L-Glutamine => L-Glutamate. 2 L-Glutamate + NADP+ <=> L-Glutamine + 2-Oxoglutarate + NADPH + H+ (R00114, EC 1.4.1.13). Catalysed by glutamate synthase (NADPH) large chain: gltB; glutamate synthase (NADPH) small chain: SHEWBE_4176, gltD.
- CO2 => HCO3-. HCO3- + H+ <=> CO2 + H2O (R10092, EC 4.2.1.1). Catalysed by carbonic anhydrase: can (SHEWBE_2915).
- Hydroxylamine => Ammonia. Ammonia + NAD+ + H2O <=> Hydroxylamine + NADH + H+ (R00143, EC 1.7.99.1). Catalysed by hydroxylamine reductase: hcp (SHEWBE_1654).

Other genes on the map
- nrtP (SHEWBE_3134): Nitrate/nitrite transporter NrtP [K02575]

Modules complete in this genome
- Dissimilatory nitrate reduction, nitrate => ammonia (M00530)
